# Tetracycline biosynthesis - Streptomyces graminofaciens
KEGG pathway sgrf00253
Organism: Streptomyces graminofaciens (Prokaryotes > Bacteria > Actinomycetota > Streptomyces)
Projected from a reference pathway through KEGG orthologs, so not all of it need apply to this organism.
Class: Metabolism > Metabolism of terpenoids and polyketides

Tetracyclines are aromatic polyketide antibiotics produced by Streptomyces species via type II polyketide synthases (PKSs). Tetracyclines contain a linear tetracyclic skeleton, which is formed from a malonamate starter unit and malonyl-CoA extender units through a common polyketide pathway. This diagram shows biosynthesis of naturally occurring tetracyclines (tetracycline, oxytetracycline and chlortetracycline) via a common intermediate anhydrotetracycline.

Reactions:
  Pretetramid => 6-Methylpretetramide. S-Adenosyl-L-methionine + Pretetramid <=> S-Adenosyl-L-homocysteine + 6-Methylpretetramide (R09189, EC 2.1.1.-). Catalysed by C-methyltransferase: SGFS_062850.
  Malonyl-CoA + Malonamoyl-[acyl-carrier protein] => 18-Carbamoyl-3,5,7,9,11,13,15,17-octaoxooctadecanoyl-[acp]. Malonamoyl-[acyl-carrier protein] + 8 Malonyl-CoA <=> 18-Carbamoyl-3,5,7,9,11,13,15,17-octaoxooctadecanoyl-[acp] + 8 CO2 + 8 CoA (R11516, EC 2.3.1.260). Catalysed by minimal PKS ketosynthase (KS/KS alpha): SGFS_016120; minimal PKS chain-length factor (CLF/KS beta): SGFS_016110; minimal PKS acyl carrier protein: SGFS_016310.
  18-Carbamoyl-3,5,7,9,11,13,15,17-octaoxooctadecanoyl-[acp] => C-9 Reduced nonaketamide. 18-Carbamoyl-3,5,7,9,11,13,15,17-octaoxooctadecanoyl-[acp] + NADPH + H+ <=> C-9 Reduced nonaketamide + NADP+ (R06642, EC 1.1.1.-). Catalysed by ketoreductase: SGFS_016140.

Other genes on the map:
  SGFS_028000: hypothetical protein [K21297; EC 1.5.1.36]

Modules complete in this genome:
  Type II polyketide backbone biosynthesis, acyl-CoA + malonyl-CoA => polyketide (M00778)
